A KEGG organism pathway
Organism: Streptomyces platensis (Prokaryotes > Bacteria > Actinomycetota > Streptomyces)
The steps and any description are KEGG's general ones. This genome's genes are matched to them by orthology.
Only part of this genome's gene assignments is listed here.

## Reaction sequence 1 (genes listed for only part of it)
Step 1: D-Glucose 1-phosphate => ADP-glucose. Reaction R00948.
Step 2: ADP-glucose => Amylose. Reaction R02421.
Step 3: Amylose <=> Starch (R02110, EC 2.4.1.18). Catalysed by 1,4-alpha-glucan branching enzyme: glgB (CP981_26960).
Step 4: Starch => Maltodextrin. Starch + n H2O <=> (n+1) Maltodextrin (R11261, EC 3.2.1.68). Catalysed by isoamylase: glgX (CP981_27035), glgX (CP981_29885).
Step 5: Maltodextrin <=> 1-alpha-D-[(1->4)-alpha-D-Glucosyl](n-1)-alpha-D-glucopyranoside (R01824, EC 5.4.99.15). Catalysed by (1->4)-alpha-D-glucan 1-alpha-D-glucosylmutase: treY (CP981_29875).
Step 6: 1-alpha-D-[(1->4)-alpha-D-Glucosyl](n-1)-alpha-D-glucopyranoside => alpha,alpha-Trehalose. 1-alpha-D-[(1->4)-alpha-D-Glucosyl](n-1)-alpha-D-glucopyranoside + H2O <=> alpha,alpha-Trehalose + Maltodextrin (R11256, EC 3.2.1.141). Catalysed by maltooligosyltrehalose trehalohydrolase: treZ (CP981_29850).

## Further reactions
* D-Glucose 1-phosphate => UDP-glucose. UTP + D-Glucose 1-phosphate <=> Diphosphate + UDP-glucose (R00289, EC 2.7.7.9). Catalysed by UTP--glucose-1-phosphate uridylyltransferase: galU (CP981_16300).
* Starch => D-Glucose 1-phosphate. Starch + Orthophosphate <=> Amylose + D-Glucose 1-phosphate (R02111, EC 2.4.1.1). Catalysed by 4-alpha-glucanotransferase: malQ (CP981_13565); pullulanase: pulA (CP981_11050).
* D-Glucose => D-Glucose 6-phosphate. ATP + D-Glucose <=> ADP + D-Glucose 6-phosphate (R00299, EC 2.7.1.2). Catalysed by glucokinase: CP981_05965, CP981_10550, CP981_23100, CP981_30880.
* D-Glucose 6-phosphate <=> D-Fructose 6-phosphate (R00771, EC 5.3.1.9). Catalysed by glucose-6-phosphate isomerase: CP981_09585.
* UDP-glucose + D-Glucose 6-phosphate => alpha,alpha'-Trehalose 6-phosphate. UDP-glucose + alpha-D-Glucose 6-phosphate <=> UDP + alpha,alpha'-Trehalose 6-phosphate (R02737, EC 2.4.1.15). Catalysed by trehalose 6-phosphate synthase: CP981_23120.
* alpha,alpha'-Trehalose 6-phosphate => alpha,alpha-Trehalose. alpha,alpha'-Trehalose 6-phosphate + H2O <=> alpha,alpha-Trehalose + Orthophosphate (R02778, EC 3.1.3.12). Catalysed by trehalose 6-phosphate phosphatase: otsB (CP981_23115).
* alpha,alpha-Trehalose => alpha,alpha'-Trehalose 6-phosphate. alpha,alpha-Trehalose + Protein N(pi)-phospho-L-histidine <=> alpha,alpha'-Trehalose 6-phosphate + Protein histidine (R02780, EC 2.7.1.201). Catalysed by sugar PTS system EIIA component: CP981_04940.
* alpha-Maltose 1-phosphate => Amylose. alpha-Maltose 1-phosphate + Amylose(n) <=> Orthophosphate + Amylose(n+2) (R09994, EC 2.4.99.16). Catalysed by starch synthase (maltosyl-transferring): CP981_26975.
* Cellobiose => D-Glucose. Cellobiose + H2O <=> 2 D-Glucose (R00306, EC 3.2.1.21). Catalysed by beta-glucosidase: CP981_12375; beta-glucosidase: CP981_13010, CP981_34835.
* 6-Phospho-beta-D-glucosyl-(1,4)-D-glucose => D-Glucose 6-phosphate + D-Glucose. 6-Phospho-beta-D-glucosyl-(1,4)-D-glucose + H2O <=> D-Glucose + D-Glucose 6-phosphate (R00839, EC 3.2.1.86). Catalysed by 6-phospho-beta-glucosidase: CP981_13060, CP981_13595.
* Cellulose => Cellodextrin. Cellulose + H2O <=> Cellulose + Cellodextrin (R11307, EC 3.2.1.4). Catalysed by endoglucanase: CP981_14520, CP981_36515.
* Cellodextrin => Cellobiose + D-Glucose. Cellodextrin + (n-2) H2O <=> (n-2) D-Glucose + Cellobiose (R02887, EC 3.2.1.21). Catalysed by beta-glucosidase: CP981_12375; beta-glucosidase: CP981_13010, CP981_34835.
* Cellodextrin <=> Cellobiose (R11308, EC 3.2.1.4). Catalysed by endoglucanase: CP981_14520, CP981_36515.
* Starch <=> Dextrin + Maltose (R02112, EC 3.2.1.1). Catalysed by alpha-amylase: CP981_33285; maltose alpha-D-glucosyltransferase / alpha-amylase: treS (CP981_26970).
* Maltose => D-Glucose. Maltose + H2O <=> 2 D-Glucose (R00028, EC 3.2.1.20). Catalysed by alpha-glucosidase: CP981_00620, CP981_04960, CP981_11085, CP981_11105, CP981_30075.
* Maltose <=> alpha,alpha-Trehalose (R01557, EC 5.4.99.16). Catalysed by maltose alpha-D-glucosyltransferase / alpha-amylase: treS.
* Maltose => Maltose 6'-phosphate. Protein N(pi)-phospho-L-histidine + Maltose <=> Protein histidine + Maltose 6'-phosphate (R04111, EC 2.7.1.208). Catalysed by sugar PTS system EIIA component: CP981_04940.
* Maltose => D-Glucose + Amylose. Amylose + n D-Glucose <=> n Maltose (R05196, EC 2.4.1.25). Catalysed by 4-alpha-glucanotransferase: malQ.
* Maltose => alpha-Maltose 1-phosphate. ATP + Maltose <=> ADP + alpha-Maltose 1-phosphate (R09945, EC 2.7.1.175). Catalysed by maltokinase: CP981_26965.
* Maltodextrin => Maltose. Maltodextrin + H2O <=> Maltose (R11262, EC 3.2.1.1). Catalysed by alpha-amylase: CP981_33285; maltose alpha-D-glucosyltransferase / alpha-amylase: treS.
* Sucrose => D-Glucose + D-Fructose. Sucrose + H2O <=> D-Fructose + D-Glucose (R00801, EC 3.2.1.20). Catalysed by alpha-glucosidase: CP981_00620, CP981_04960, CP981_11085, CP981_11105, CP981_30075.
* D-Fructose => D-Fructose 6-phosphate. ATP + D-Fructose <=> ADP + D-Fructose 6-phosphate (R00760, EC 2.7.1.4). Catalysed by fructokinase: CP981_09665.
* Sucrose => Sucrose 6-phosphate. Sucrose + Protein N(pi)-phospho-L-histidine <=> Sucrose 6-phosphate + Protein histidine (R00811, EC 2.7.1.211). Catalysed by sucrose PTS system EIIBCA or EIIBC component: CP981_23175.
* beta-D-Glucoside => D-Glucose. beta-D-Glucoside + H2O <=> D-Glucose + ROH (R03527, EC 3.2.1.21). Catalysed by beta-glucosidase: CP981_12375; beta-glucosidase: CP981_13010, CP981_34835.

This pathway is Starch and sucrose metabolism - Streptomyces platensis.
KEGG pathway spla00500
Class: Metabolism > Carbohydrate metabolism
